Viola epipsila

Carbohydrate-active enzymes of this genome, by CAZy family (locus or protein name [GenBank protein]).
Taxonomy ID: 669863
Lineage: cellular organisms; Eukaryota; Viridiplantae; Streptophyta; Streptophytina; Embryophyta; Tracheophyta; Euphyllophyta; Spermatophyta; Magnoliopsida; Mesangiospermae; eudicotyledons; Gunneridae; Pentapetalae; rosids; fabids; Malpighiales; Violaceae; Viola; Viola subgen. Viola; Viola sect. Plagiostigma; Viola subsect. Stolonosae
Glycoside Hydrolases (GH) in 185 proteins; GlycosylTransferases (GT) in 224 proteins; Polysaccharide Lyases (PL) in 11 proteins; Carbohydrate Esterases (CE) in 22 proteins; Auxiliary Activitys (AA) in 28 proteins; Carbohydrate-Binding Modules (CBM) in 54 proteins

GH1 (7): DDVIEP1EN1_LOCUS25041 [CAN4832868.1]; DDVIEP1EN1_LOCUS3526 [CAN4787034.1]; DDVIEP1EN1_LOCUS25566 [CAN4838061.1]; DDVIEP1EN1_LOCUS19017 [CAN4806331.1]; DDVIEP1EN1_LOCUS3290 [CAN4786798.1]; DDVIEP1EN1_LOCUS19018 [CAN4806335.1]; DDVIEP1EN1_LOCUS1377 [CAN4784885.1]
GH1+GH1 (1): DDVIEP1EN1_LOCUS3492 [CAN4787000.1]
GH2 (1): DDVIEP1EN1_LOCUS25129 [CAN4833208.1]
GH3 (4): DDVIEP1EN1_LOCUS28781 [CAN4846935.1]; DDVIEP1EN1_LOCUS19744 [CAN4809166.1]; DDVIEP1EN1_LOCUS28784 [CAN4846941.1]; DDVIEP1EN1_LOCUS1703 [CAN4785211.1]
GH5 (11): DDVIEP1EN1_LOCUS18987 (fragment) [CAN4806212.1]; DDVIEP1EN1_LOCUS19580 (fragment) [CAN4808529.1]; DDVIEP1EN1_LOCUS20176 (fragment) [CAN4810860.1]; DDVIEP1EN1_LOCUS690 [CAN4784198.1]; DDVIEP1EN1_LOCUS4203 [CAN4787711.1]; DDVIEP1EN1_LOCUS3144 [CAN4786652.1]; DDVIEP1EN1_LOCUS20175 (fragment) [CAN4810856.1]; DDVIEP1EN1_LOCUS26394 [CAN4841282.1]; DDVIEP1EN1_LOCUS19665 (fragment) [CAN4808861.1]; DDVIEP1EN1_LOCUS18988 (fragment) [CAN4806216.1]; DDVIEP1EN1_LOCUS25310 (fragment) [CAN4833912.1]
GH9 (11): DDVIEP1EN1_LOCUS20937 [CAN4813828.1]; DDVIEP1EN1_LOCUS21589 (fragment) [CAN4819396.1]; DDVIEP1EN1_LOCUS4216 [CAN4787724.1]; DDVIEP1EN1_LOCUS19906 [CAN4809802.1]; DDVIEP1EN1_LOCUS26281 [CAN4840850.1]; DDVIEP1EN1_LOCUS21082 [CAN4814390.1]; DDVIEP1EN1_LOCUS25925 [CAN4839455.1]; DDVIEP1EN1_LOCUS19110 (fragment) [CAN4806694.1]; DDVIEP1EN1_LOCUS18935 [CAN4806009.1]; DDVIEP1EN1_LOCUS19109 (fragment) [CAN4806690.1]; DDVIEP1EN1_LOCUS26493 [CAN4841668.1]
GH9+CBM49 (2): DDVIEP1EN1_LOCUS3392 [CAN4786900.1]; DDVIEP1EN1_LOCUS3448 [CAN4786956.1]
GH13 (4): DDVIEP1EN1_LOCUS23057 [CAN4825131.1]; DDVIEP1EN1_LOCUS17560 [CAN4801335.1]; DDVIEP1EN1_LOCUS26482 [CAN4841624.1]; DDVIEP1EN1_LOCUS22832 (fragment) [CAN4824253.1]
GH14 (9): DDVIEP1EN1_LOCUS18941 (fragment) [CAN4806031.1]; DDVIEP1EN1_LOCUS18942 (fragment) [CAN4806035.1]; DDVIEP1EN1_LOCUS22852 [CAN4824331.1]; DDVIEP1EN1_LOCUS22854 [CAN4824339.1]; DDVIEP1EN1_LOCUS3271 [CAN4786779.1]; DDVIEP1EN1_LOCUS22539 (fragment) [CAN4823112.1]; DDVIEP1EN1_LOCUS3895 [CAN4787403.1]; DDVIEP1EN1_LOCUS19864 [CAN4809638.1]; DDVIEP1EN1_LOCUS3043 [CAN4786551.1]
GH16 (9): DDVIEP1EN1_LOCUS20601 [CAN4812508.1]; DDVIEP1EN1_LOCUS26137 [CAN4840285.1]; DDVIEP1EN1_LOCUS28590 [CAN4846561.1]; DDVIEP1EN1_LOCUS20063 [CAN4810413.1]; DDVIEP1EN1_LOCUS26084 [CAN4840078.1]; DDVIEP1EN1_LOCUS25951 (fragment) [CAN4839558.1]; DDVIEP1EN1_LOCUS19781 [CAN4809313.1]; DDVIEP1EN1_LOCUS2289 [CAN4785797.1]; DDVIEP1EN1_LOCUS21955 [CAN4820829.1]
GH17 (8): DDVIEP1EN1_LOCUS28706 [CAN4846790.1]; DDVIEP1EN1_LOCUS20403 [CAN4811739.1]; DDVIEP1EN1_LOCUS19475 (fragment) [CAN4808116.1]; DDVIEP1EN1_LOCUS27174 (fragment) [CAN4843782.1]; DDVIEP1EN1_LOCUS17697 [CAN4801691.1]; DDVIEP1EN1_LOCUS22270 [CAN4822057.1]; DDVIEP1EN1_LOCUS886 (fragment) [CAN4784394.1]; DDVIEP1EN1_LOCUS22383 [CAN4822503.1]
GH17+CBM43 (13): DDVIEP1EN1_LOCUS28453 [CAN4846293.1]; DDVIEP1EN1_LOCUS20663 [CAN4812753.1]; DDVIEP1EN1_LOCUS20518 [CAN4812186.1]; DDVIEP1EN1_LOCUS24986 [CAN4832650.1]; DDVIEP1EN1_LOCUS885 [CAN4784393.1]; DDVIEP1EN1_LOCUS19474 [CAN4808112.1]; DDVIEP1EN1_LOCUS27790 [CAN4845001.1]; DDVIEP1EN1_LOCUS20900 [CAN4813683.1]; DDVIEP1EN1_LOCUS25918 [CAN4839427.1]; DDVIEP1EN1_LOCUS23352 [CAN4826282.1]; DDVIEP1EN1_LOCUS1767 [CAN4785275.1]; DDVIEP1EN1_LOCUS26373 [CAN4841203.1]; DDVIEP1EN1_LOCUS20344 [CAN4811511.1]
GH18 (7): DDVIEP1EN1_LOCUS28877 [CAN4847123.1]; DDVIEP1EN1_LOCUS28878 [CAN4847125.1]; DDVIEP1EN1_LOCUS3759 [CAN4787267.1]; DDVIEP1EN1_LOCUS28288 [CAN4845971.1]; DDVIEP1EN1_LOCUS3758 [CAN4787266.1]; DDVIEP1EN1_LOCUS21333 [CAN4815376.1]; DDVIEP1EN1_LOCUS28286 [CAN4845967.1]
GH19 (2): DDVIEP1EN1_LOCUS22251 [CAN4821983.1]; DDVIEP1EN1_LOCUS26026 [CAN4839852.1]
GH20 (3): DDVIEP1EN1_LOCUS26267 [CAN4840795.1]; DDVIEP1EN1_LOCUS19033 [CAN4806395.1]; DDVIEP1EN1_LOCUS2704 [CAN4786212.1]
GH27 (7): DDVIEP1EN1_LOCUS3157 [CAN4786665.1]; DDVIEP1EN1_LOCUS24875 [CAN4832213.1]; DDVIEP1EN1_LOCUS25163 (fragment) [CAN4833340.1]; DDVIEP1EN1_LOCUS25164 [CAN4833344.1]; DDVIEP1EN1_LOCUS25165 [CAN4833348.1]; DDVIEP1EN1_LOCUS20159 [CAN4810796.1]; DDVIEP1EN1_LOCUS21485 [CAN4815971.1]
GH28 (20): DDVIEP1EN1_LOCUS20100 [CAN4810560.1]; DDVIEP1EN1_LOCUS3386 [CAN4786894.1]; DDVIEP1EN1_LOCUS21778 [CAN4820141.1]; DDVIEP1EN1_LOCUS4020 [CAN4787528.1]; DDVIEP1EN1_LOCUS28308 [CAN4846010.1]; DDVIEP1EN1_LOCUS4547 [CAN4788055.1]; DDVIEP1EN1_LOCUS21254 [CAN4815069.1]; DDVIEP1EN1_LOCUS173 [CAN4783681.1]; DDVIEP1EN1_LOCUS3709 (fragment) [CAN4787217.1]; DDVIEP1EN1_LOCUS4242 [CAN4787750.1]; DDVIEP1EN1_LOCUS21814 [CAN4820278.1]; DDVIEP1EN1_LOCUS20101 [CAN4810564.1]; DDVIEP1EN1_LOCUS25878 [CAN4839269.1]; DDVIEP1EN1_LOCUS17293 (fragment) [CAN4800992.1]; DDVIEP1EN1_LOCUS4546 [CAN4788054.1]; DDVIEP1EN1_LOCUS20116 [CAN4810624.1]; DDVIEP1EN1_LOCUS27249 [CAN4843954.1]; DDVIEP1EN1_LOCUS3378 [CAN4786886.1]; DDVIEP1EN1_LOCUS3697 [CAN4787205.1]; DDVIEP1EN1_LOCUS20848 [CAN4813482.1]
GH29 (1): DDVIEP1EN1_LOCUS28584 (fragment) [CAN4846549.1]
GH31 (5): DDVIEP1EN1_LOCUS3913 [CAN4787421.1]; DDVIEP1EN1_LOCUS23221 [CAN4825767.1]; DDVIEP1EN1_LOCUS28042 [CAN4845491.1]; DDVIEP1EN1_LOCUS28385 [CAN4846161.1]; DDVIEP1EN1_LOCUS28046 [CAN4845499.1]
GH31+GH31 (1): DDVIEP1EN1_LOCUS4362 [CAN4787870.1]
GH32 (3): DDVIEP1EN1_LOCUS377 [CAN4783885.1]; DDVIEP1EN1_LOCUS20988 [CAN4814026.1]; DDVIEP1EN1_LOCUS4096 [CAN4787604.1]
GH33 (1): DDVIEP1EN1_LOCUS3590 [CAN4787098.1]
GH35 (10): DDVIEP1EN1_LOCUS18204 [CAN4803178.1]; DDVIEP1EN1_LOCUS372 [CAN4783880.1]; DDVIEP1EN1_LOCUS28382 [CAN4846155.1]; DDVIEP1EN1_LOCUS20739 [CAN4813055.1]; DDVIEP1EN1_LOCUS28495 [CAN4846376.1]; DDVIEP1EN1_LOCUS22080 [CAN4821316.1]; DDVIEP1EN1_LOCUS20852 [CAN4813498.1]; DDVIEP1EN1_LOCUS28380 [CAN4846151.1]; DDVIEP1EN1_LOCUS409 [CAN4783917.1]; DDVIEP1EN1_LOCUS20853 [CAN4813502.1]
GH36 (5): DDVIEP1EN1_LOCUS20380 [CAN4811647.1]; DDVIEP1EN1_LOCUS21813 [CAN4820274.1]; DDVIEP1EN1_LOCUS27149 (fragment) [CAN4843713.1]; DDVIEP1EN1_LOCUS27916 [CAN4845247.1]; DDVIEP1EN1_LOCUS27807 [CAN4845035.1]
GH37 (1): DDVIEP1EN1_LOCUS19872 [CAN4809670.1]
GH38 (6): DDVIEP1EN1_LOCUS24584 [CAN4831088.1]; DDVIEP1EN1_LOCUS22178 [CAN4821699.1]; DDVIEP1EN1_LOCUS26104 (fragment) [CAN4840157.1]; DDVIEP1EN1_LOCUS26101 [CAN4840145.1]; DDVIEP1EN1_LOCUS24585 [CAN4831092.1]; DDVIEP1EN1_LOCUS26102 [CAN4840149.1]
GH43 (1): DDVIEP1EN1_LOCUS25442 [CAN4837576.1]
GH47 (1): DDVIEP1EN1_LOCUS2898 [CAN4786406.1]
GH63 (2): DDVIEP1EN1_LOCUS20276 [CAN4811247.1]; DDVIEP1EN1_LOCUS3065 [CAN4786573.1]
GH77 (1): DDVIEP1EN1_LOCUS19502 [CAN4808223.1]
GH79 (5): DDVIEP1EN1_LOCUS3836 [CAN4787344.1]; DDVIEP1EN1_LOCUS1010 [CAN4784518.1]; DDVIEP1EN1_LOCUS19333 [CAN4807562.1]; DDVIEP1EN1_LOCUS21297 [CAN4815237.1]; DDVIEP1EN1_LOCUS25556 [CAN4838023.1]
GH85 (2): DDVIEP1EN1_LOCUS3796 [CAN4787304.1]; DDVIEP1EN1_LOCUS3832 [CAN4787340.1]
GH100 (2): DDVIEP1EN1_LOCUS28666 [CAN4846711.1]; DDVIEP1EN1_LOCUS26262 [CAN4840775.1]
GH123 (1): DDVIEP1EN1_LOCUS20329 [CAN4811452.1]
GH146 (1): DDVIEP1EN1_LOCUS25061 [CAN4832947.1]
GH152 (10): DDVIEP1EN1_LOCUS22164 [CAN4821645.1]; DDVIEP1EN1_LOCUS3629 (fragment) [CAN4787137.1]; DDVIEP1EN1_LOCUS3940 [CAN4787448.1]; DDVIEP1EN1_LOCUS25203 [CAN4833496.1]; DDVIEP1EN1_LOCUS26220 [CAN4840607.1]; DDVIEP1EN1_LOCUS22303 [CAN4822185.1]; DDVIEP1EN1_LOCUS28753 (fragment) [CAN4846881.1]; DDVIEP1EN1_LOCUS26222 [CAN4840615.1]; DDVIEP1EN1_LOCUS20308 [CAN4811372.1]; DDVIEP1EN1_LOCUS1419 [CAN4784927.1]
GH188 (1): DDVIEP1EN1_LOCUS4156 [CAN4787664.1]
GHnc (1): DDVIEP1EN1_LOCUS19115 [CAN4806713.1]
GT1 (50): DDVIEP1EN1_LOCUS25545 [CAN4837978.1]; DDVIEP1EN1_LOCUS17532 (fragment) [CAN4801283.1]; DDVIEP1EN1_LOCUS28284 [CAN4845963.1]; DDVIEP1EN1_LOCUS18969 [CAN4806140.1]; DDVIEP1EN1_LOCUS28236 [CAN4845871.1]; DDVIEP1EN1_LOCUS17500 [CAN4801221.1]; DDVIEP1EN1_LOCUS28238 [CAN4845875.1]; DDVIEP1EN1_LOCUS18803 [CAN4805496.1]; DDVIEP1EN1_LOCUS28285 [CAN4845965.1]; DDVIEP1EN1_LOCUS25223 [CAN4833573.1]; DDVIEP1EN1_LOCUS4504 [CAN4788012.1]; DDVIEP1EN1_LOCUS26016 [CAN4839812.1]; DDVIEP1EN1_LOCUS25051 [CAN4832907.1]; DDVIEP1EN1_LOCUS28088 [CAN4845581.1]; DDVIEP1EN1_LOCUS22366 [CAN4822436.1]; DDVIEP1EN1_LOCUS24094 [CAN4829167.1]; DDVIEP1EN1_LOCUS19722 [CAN4809082.1]; DDVIEP1EN1_LOCUS22958 [CAN4824745.1]; DDVIEP1EN1_LOCUS643 (fragment) [CAN4784151.1]; DDVIEP1EN1_LOCUS25256 [CAN4833702.1]; DDVIEP1EN1_LOCUS717 [CAN4784225.1]; DDVIEP1EN1_LOCUS17557 [CAN4801330.1]; DDVIEP1EN1_LOCUS26884 [CAN4842946.1]; DDVIEP1EN1_LOCUS19347 (fragment) [CAN4807615.1]; DDVIEP1EN1_LOCUS19931 (fragment) [CAN4809896.1]; DDVIEP1EN1_LOCUS19706 [CAN4809020.1]; DDVIEP1EN1_LOCUS26086 [CAN4840086.1]; DDVIEP1EN1_LOCUS24679 [CAN4831455.1]; DDVIEP1EN1_LOCUS19928 [CAN4809885.1]; DDVIEP1EN1_LOCUS4387 (fragment) [CAN4787895.1]; DDVIEP1EN1_LOCUS25052 [CAN4832911.1]; DDVIEP1EN1_LOCUS25828 [CAN4839077.1]; DDVIEP1EN1_LOCUS25534 (fragment) [CAN4837936.1]; DDVIEP1EN1_LOCUS25220 (fragment) [CAN4833562.1]; DDVIEP1EN1_LOCUS28297 [CAN4845988.1]; DDVIEP1EN1_LOCUS28192 (fragment) [CAN4845785.1]; DDVIEP1EN1_LOCUS25642 [CAN4838357.1]; DDVIEP1EN1_LOCUS718 [CAN4784226.1]; DDVIEP1EN1_LOCUS28568 (fragment) [CAN4846520.1]; DDVIEP1EN1_LOCUS17533 (fragment) [CAN4801285.1]; DDVIEP1EN1_LOCUS28287 [CAN4845969.1]; DDVIEP1EN1_LOCUS25250 [CAN4833678.1]; DDVIEP1EN1_LOCUS25867 (fragment) [CAN4839225.1]; DDVIEP1EN1_LOCUS25255 (fragment) [CAN4833698.1]; DDVIEP1EN1_LOCUS17268 (fragment) [CAN4800967.1]; DDVIEP1EN1_LOCUS19705 (fragment) [CAN4809016.1]; DDVIEP1EN1_LOCUS994 [CAN4784502.1]; DDVIEP1EN1_LOCUS22367 [CAN4822440.1]; DDVIEP1EN1_LOCUS17531 [CAN4801281.1]; DDVIEP1EN1_LOCUS20319 (fragment) [CAN4811413.1]
GT2 (16): DDVIEP1EN1_LOCUS2918 [CAN4786426.1]; DDVIEP1EN1_LOCUS19852 [CAN4809590.1]; DDVIEP1EN1_LOCUS28638 [CAN4846656.1]; DDVIEP1EN1_LOCUS26638 [CAN4842227.1]; DDVIEP1EN1_LOCUS19440 [CAN4807982.1]; DDVIEP1EN1_LOCUS21431 (fragment) [CAN4815763.1]; DDVIEP1EN1_LOCUS3700 [CAN4787208.1]; DDVIEP1EN1_LOCUS21815 [CAN4820282.1]; DDVIEP1EN1_LOCUS2917 [CAN4786425.1]; DDVIEP1EN1_LOCUS21239 [CAN4815011.1]; DDVIEP1EN1_LOCUS19853 (fragment) [CAN4809594.1]; DDVIEP1EN1_LOCUS26427 [CAN4841409.1]; DDVIEP1EN1_LOCUS23901 (fragment) [CAN4828416.1]; DDVIEP1EN1_LOCUS916 [CAN4784424.1]; DDVIEP1EN1_LOCUS22268 [CAN4822049.1]; DDVIEP1EN1_LOCUS25457 [CAN4837634.1]
GT2+GT2 (1): DDVIEP1EN1_LOCUS25949 [CAN4839550.1]
GT4 (15): DDVIEP1EN1_LOCUS21287 (fragment) [CAN4815197.1]; DDVIEP1EN1_LOCUS22066 [CAN4821262.1]; DDVIEP1EN1_LOCUS28813 (fragment) [CAN4846997.1]; DDVIEP1EN1_LOCUS26848 [CAN4842841.1]; DDVIEP1EN1_LOCUS27397 [CAN4844239.1]; DDVIEP1EN1_LOCUS21610 [CAN4819479.1]; DDVIEP1EN1_LOCUS28556 [CAN4846496.1]; DDVIEP1EN1_LOCUS3901 [CAN4787409.1]; DDVIEP1EN1_LOCUS18008 [CAN4802593.1]; DDVIEP1EN1_LOCUS22796 [CAN4824109.1]; DDVIEP1EN1_LOCUS20874 [CAN4813583.1]; DDVIEP1EN1_LOCUS28812 (fragment) [CAN4846995.1]; DDVIEP1EN1_LOCUS20893 [CAN4813656.1]; DDVIEP1EN1_LOCUS20368 [CAN4811601.1]; DDVIEP1EN1_LOCUS21231 (fragment) [CAN4814978.1]
GT5 (2): DDVIEP1EN1_LOCUS17382 [CAN4801081.1]; DDVIEP1EN1_LOCUS19762 (fragment) [CAN4809238.1]
GT8 (19): DDVIEP1EN1_LOCUS27613 (fragment) [CAN4844661.1]; DDVIEP1EN1_LOCUS22722 [CAN4823825.1]; DDVIEP1EN1_LOCUS20096 [CAN4810546.1]; DDVIEP1EN1_LOCUS25858 [CAN4839191.1]; DDVIEP1EN1_LOCUS26553 [CAN4841905.1]; DDVIEP1EN1_LOCUS20301 [CAN4811345.1]; DDVIEP1EN1_LOCUS4139 [CAN4787647.1]; DDVIEP1EN1_LOCUS2815 [CAN4786323.1]; DDVIEP1EN1_LOCUS27283 [CAN4844019.1]; DDVIEP1EN1_LOCUS23281 [CAN4826005.1]; DDVIEP1EN1_LOCUS28212 [CAN4845824.1]; DDVIEP1EN1_LOCUS17520 [CAN4801260.1]; DDVIEP1EN1_LOCUS27820 [CAN4845060.1]; DDVIEP1EN1_LOCUS20006 [CAN4810195.1]; DDVIEP1EN1_LOCUS25735 [CAN4838716.1]; DDVIEP1EN1_LOCUS28265 [CAN4845927.1]; DDVIEP1EN1_LOCUS25424 [CAN4837506.1]; DDVIEP1EN1_LOCUS27060 [CAN4843455.1]; DDVIEP1EN1_LOCUS1983 [CAN4785491.1]
GT13 (1): DDVIEP1EN1_LOCUS21511 [CAN4819095.1]
GT14 (5): DDVIEP1EN1_LOCUS154 [CAN4783662.1]; DDVIEP1EN1_LOCUS117 [CAN4783625.1]; DDVIEP1EN1_LOCUS17280 [CAN4800979.1]; DDVIEP1EN1_LOCUS20437 [CAN4811873.1]; DDVIEP1EN1_LOCUS17237 [CAN4800936.1]
GT16 (1): DDVIEP1EN1_LOCUS4539 [CAN4788047.1]
GT17 (2): DDVIEP1EN1_LOCUS20389 [CAN4811683.1]; DDVIEP1EN1_LOCUS20149 [CAN4810755.1]
GT19 (1): DDVIEP1EN1_LOCUS25901 [CAN4839359.1]
GT20 (3): DDVIEP1EN1_LOCUS21931 [CAN4820739.1]; DDVIEP1EN1_LOCUS2232 [CAN4785740.1]; DDVIEP1EN1_LOCUS20052 [CAN4810371.1]
GT21 (1): DDVIEP1EN1_LOCUS20647 [CAN4812689.1]
GT22 (3): DDVIEP1EN1_LOCUS107 [CAN4783615.1]; DDVIEP1EN1_LOCUS25361 [CAN4834113.1]; DDVIEP1EN1_LOCUS17227 [CAN4800926.1]
GT28 (2): DDVIEP1EN1_LOCUS3846 [CAN4787354.1]; DDVIEP1EN1_LOCUS21403 [CAN4815651.1]
GT29 (3): DDVIEP1EN1_LOCUS24562 [CAN4831000.1]; DDVIEP1EN1_LOCUS26098 [CAN4840133.1]; DDVIEP1EN1_LOCUS28686 [CAN4846750.1]
GT31 (10): DDVIEP1EN1_LOCUS19981 [CAN4810094.1]; DDVIEP1EN1_LOCUS25421 [CAN4837494.1]; DDVIEP1EN1_LOCUS3355 [CAN4786863.1]; DDVIEP1EN1_LOCUS21295 [CAN4815229.1]; DDVIEP1EN1_LOCUS22531 [CAN4823083.1]; DDVIEP1EN1_LOCUS4221 [CAN4787729.1]; DDVIEP1EN1_LOCUS19816 [CAN4809450.1]; DDVIEP1EN1_LOCUS28867 [CAN4847104.1]; DDVIEP1EN1_LOCUS25977 [CAN4839659.1]; DDVIEP1EN1_LOCUS21000 [CAN4814074.1]
GT32 (2): DDVIEP1EN1_LOCUS24885 (fragment) [CAN4832253.1]; DDVIEP1EN1_LOCUS24888 [CAN4832265.1]
GT34 (3): DDVIEP1EN1_LOCUS25459 [CAN4837642.1]; DDVIEP1EN1_LOCUS19300 [CAN4807433.1]; DDVIEP1EN1_LOCUS1045 [CAN4784553.1]
GT35 (3): DDVIEP1EN1_LOCUS24954 [CAN4832524.1]; DDVIEP1EN1_LOCUS25563 [CAN4838049.1]; DDVIEP1EN1_LOCUS17535 [CAN4801289.1]
GT37 (1): DDVIEP1EN1_LOCUS25500 [CAN4837802.1]
GT41 (2): DDVIEP1EN1_LOCUS26071 [CAN4840026.1]; DDVIEP1EN1_LOCUS1723 [CAN4785231.1]
GT43 (2): DDVIEP1EN1_LOCUS19916 [CAN4809839.1]; DDVIEP1EN1_LOCUS21129 [CAN4814577.1]
GT47 (26): DDVIEP1EN1_LOCUS22157 [CAN4821619.1]; DDVIEP1EN1_LOCUS20620 [CAN4812583.1]; DDVIEP1EN1_LOCUS3056 [CAN4786564.1]; DDVIEP1EN1_LOCUS24604 [CAN4831167.1]; DDVIEP1EN1_LOCUS21796 [CAN4820208.1]; DDVIEP1EN1_LOCUS20369 [CAN4811605.1]; DDVIEP1EN1_LOCUS101 [CAN4783609.1]; DDVIEP1EN1_LOCUS21716 (fragment) [CAN4819898.1]; DDVIEP1EN1_LOCUS17221 [CAN4800920.1]; DDVIEP1EN1_LOCUS1092 [CAN4784600.1]; DDVIEP1EN1_LOCUS22556 [CAN4823179.1]; DDVIEP1EN1_LOCUS4290 [CAN4787798.1]; DDVIEP1EN1_LOCUS4100 [CAN4787608.1]; DDVIEP1EN1_LOCUS19261 [CAN4807280.1]; DDVIEP1EN1_LOCUS21120 [CAN4814542.1]; DDVIEP1EN1_LOCUS23930 [CAN4828529.1]; DDVIEP1EN1_LOCUS21713 [CAN4819887.1]; DDVIEP1EN1_LOCUS21286 [CAN4815194.1]; DDVIEP1EN1_LOCUS4161 [CAN4787669.1]; DDVIEP1EN1_LOCUS23395 (fragment) [CAN4826448.1]; DDVIEP1EN1_LOCUS28591 [CAN4846563.1]; DDVIEP1EN1_LOCUS20370 (fragment) [CAN4811609.1]; DDVIEP1EN1_LOCUS26042 [CAN4839915.1]; DDVIEP1EN1_LOCUS20621 [CAN4812587.1]; DDVIEP1EN1_LOCUS3055 (fragment) [CAN4786563.1]; DDVIEP1EN1_LOCUS19710 [CAN4809035.1]
GT48 (8): DDVIEP1EN1_LOCUS25021 (fragment) [CAN4832788.1]; DDVIEP1EN1_LOCUS24921 (fragment) [CAN4832393.1]; DDVIEP1EN1_LOCUS26917 (fragment) [CAN4843042.1]; DDVIEP1EN1_LOCUS25023 [CAN4832795.1]; DDVIEP1EN1_LOCUS26687 [CAN4842370.1]; DDVIEP1EN1_LOCUS24363 [CAN4830222.1]; DDVIEP1EN1_LOCUS25022 (fragment) [CAN4832792.1]; DDVIEP1EN1_LOCUS25396 (fragment) [CAN4834251.1]
GT57 (1): DDVIEP1EN1_LOCUS26120 [CAN4840217.1]
GT61 (3): DDVIEP1EN1_LOCUS25539 [CAN4837955.1]; DDVIEP1EN1_LOCUS25538 (fragment) [CAN4837951.1]; DDVIEP1EN1_LOCUS1351 [CAN4784859.1]
GT64 (1): DDVIEP1EN1_LOCUS22400 [CAN4822571.1]
GT66 (1): DDVIEP1EN1_LOCUS20626 [CAN4812607.1]
GT75 (3): DDVIEP1EN1_LOCUS25338 [CAN4834023.1]; DDVIEP1EN1_LOCUS25848 (fragment) [CAN4839154.1]; DDVIEP1EN1_LOCUS25610 [CAN4838233.1]
GT76 (1): DDVIEP1EN1_LOCUS20245 [CAN4811122.1]
GT77 (5): DDVIEP1EN1_LOCUS24641 [CAN4831311.1]; DDVIEP1EN1_LOCUS20142 [CAN4810727.1]; DDVIEP1EN1_LOCUS20324 [CAN4811432.1]; DDVIEP1EN1_LOCUS22005 [CAN4821027.1]; DDVIEP1EN1_LOCUS2397 [CAN4785905.1]
GT90+GTnc (1): DDVIEP1EN1_LOCUS22826 (fragment) [CAN4824229.1]
GT95 (1): DDVIEP1EN1_LOCUS21307 [CAN4815276.1]
GT96 (1): DDVIEP1EN1_LOCUS23273 [CAN4825973.1]
GT106 (16): DDVIEP1EN1_LOCUS1711 [CAN4785219.1]; DDVIEP1EN1_LOCUS658 [CAN4784166.1]; DDVIEP1EN1_LOCUS25272 [CAN4833764.1]; DDVIEP1EN1_LOCUS20160 [CAN4810800.1]; DDVIEP1EN1_LOCUS28198 [CAN4845796.1]; DDVIEP1EN1_LOCUS4147 [CAN4787655.1]; DDVIEP1EN1_LOCUS28283 [CAN4845961.1]; DDVIEP1EN1_LOCUS1304 (fragment) [CAN4784812.1]; DDVIEP1EN1_LOCUS26436 [CAN4841443.1]; DDVIEP1EN1_LOCUS19691 [CAN4808963.1]; DDVIEP1EN1_LOCUS17745 [CAN4801830.1]; DDVIEP1EN1_LOCUS25864 [CAN4839213.1]; DDVIEP1EN1_LOCUS25513 [CAN4837852.1]; DDVIEP1EN1_LOCUS21537 [CAN4819197.1]; DDVIEP1EN1_LOCUS3527 [CAN4787035.1]; DDVIEP1EN1_LOCUS3156 [CAN4786664.1]
GT116 (3): DDVIEP1EN1_LOCUS20288 [CAN4811293.1]; DDVIEP1EN1_LOCUS2581 [CAN4786089.1]; DDVIEP1EN1_LOCUS24927 [CAN4832416.1]
GTnc (4): DDVIEP1EN1_LOCUS20001 [CAN4810173.1]; DDVIEP1EN1_LOCUS20000 [CAN4810169.1]; DDVIEP1EN1_LOCUS26414 [CAN4841358.1]; DDVIEP1EN1_LOCUS21837 [CAN4820367.1]
PL1 (10): DDVIEP1EN1_LOCUS23260 (fragment) [CAN4825921.1]; DDVIEP1EN1_LOCUS3132 [CAN4786640.1]; DDVIEP1EN1_LOCUS17335 [CAN4801034.1]; DDVIEP1EN1_LOCUS19212 [CAN4807088.1]; DDVIEP1EN1_LOCUS22961 [CAN4824757.1]; DDVIEP1EN1_LOCUS26742 (fragment) [CAN4842530.1]; DDVIEP1EN1_LOCUS180 [CAN4783688.1]; DDVIEP1EN1_LOCUS2539 [CAN4786047.1]; DDVIEP1EN1_LOCUS20191 [CAN4810913.1]; DDVIEP1EN1_LOCUS24353 [CAN4830184.1]
PL4 (1): DDVIEP1EN1_LOCUS19719 [CAN4809070.1]
CE8 (19): DDVIEP1EN1_LOCUS246 [CAN4783754.1]; DDVIEP1EN1_LOCUS28266 [CAN4845928.1]; DDVIEP1EN1_LOCUS20896 (fragment) [CAN4813668.1]; DDVIEP1EN1_LOCUS247 [CAN4783755.1]; DDVIEP1EN1_LOCUS20895 [CAN4813664.1]; DDVIEP1EN1_LOCUS27420 (fragment) [CAN4844283.1]; DDVIEP1EN1_LOCUS24642 [CAN4831315.1]; DDVIEP1EN1_LOCUS20892 [CAN4813652.1]; DDVIEP1EN1_LOCUS21714 (fragment) [CAN4819891.1]; DDVIEP1EN1_LOCUS20889 [CAN4813640.1]; DDVIEP1EN1_LOCUS20888 [CAN4813636.1]; DDVIEP1EN1_LOCUS17348 [CAN4801047.1]; DDVIEP1EN1_LOCUS26018 [CAN4839820.1]; DDVIEP1EN1_LOCUS22794 (fragment) [CAN4824101.1]; DDVIEP1EN1_LOCUS4140 [CAN4787648.1]; DDVIEP1EN1_LOCUS27085 [CAN4843526.1]; DDVIEP1EN1_LOCUS20656 [CAN4812725.1]; DDVIEP1EN1_LOCUS22109 [CAN4821431.1]; DDVIEP1EN1_LOCUS22623 [CAN4823438.1]
CE11 (1): DDVIEP1EN1_LOCUS21914 [CAN4820673.1]
CE13 (1): DDVIEP1EN1_LOCUS2423 (fragment) [CAN4785931.1]
CE13+CE13 (1): DDVIEP1EN1_LOCUS2422 [CAN4785930.1]
AA1 (7): DDVIEP1EN1_LOCUS22434 [CAN4822705.1]; DDVIEP1EN1_LOCUS28819 [CAN4847009.1]; DDVIEP1EN1_LOCUS28818 [CAN4847007.1]; DDVIEP1EN1_LOCUS783 [CAN4784291.1]; DDVIEP1EN1_LOCUS782 [CAN4784290.1]; DDVIEP1EN1_LOCUS19569 [CAN4808485.1]; DDVIEP1EN1_LOCUS28871 [CAN4847111.1]
AA2 (3): DDVIEP1EN1_LOCUS21265 [CAN4815111.1]; DDVIEP1EN1_LOCUS28857 [CAN4847084.1]; DDVIEP1EN1_LOCUS22171 [CAN4821673.1]
AA3 (6): DDVIEP1EN1_LOCUS18185 [CAN4803109.1]; DDVIEP1EN1_LOCUS3978 (fragment) [CAN4787486.1]; DDVIEP1EN1_LOCUS24817 (fragment) [CAN4831990.1]; DDVIEP1EN1_LOCUS19809 (fragment) [CAN4809422.1]; DDVIEP1EN1_LOCUS19812 (fragment) [CAN4809434.1]; DDVIEP1EN1_LOCUS403 [CAN4783911.1]
AA5 (4): DDVIEP1EN1_LOCUS19902 [CAN4809787.1]; DDVIEP1EN1_LOCUS20599 [CAN4812500.1]; DDVIEP1EN1_LOCUS2527 [CAN4786035.1]; DDVIEP1EN1_LOCUS20600 [CAN4812504.1]
AA6 (1): DDVIEP1EN1_LOCUS24790 [CAN4831883.1]
AAnc (7): DDVIEP1EN1_LOCUS4095 [CAN4787603.1]; DDVIEP1EN1_LOCUS23883 [CAN4828345.1]; DDVIEP1EN1_LOCUS24964 [CAN4832563.1]; DDVIEP1EN1_LOCUS2987 (fragment) [CAN4786495.1]; DDVIEP1EN1_LOCUS19810 [CAN4809426.1]; DDVIEP1EN1_LOCUS25965 [CAN4839613.1]; DDVIEP1EN1_LOCUS19811 [CAN4809430.1]
CBM18 (1): DDVIEP1EN1_LOCUS2171 [CAN4785679.1]
CBM18+GH19 (1): DDVIEP1EN1_LOCUS22250 [CAN4821980.1]
CBM20 (1): DDVIEP1EN1_LOCUS26046 [CAN4839929.1]
CBM43 (9): DDVIEP1EN1_LOCUS985 [CAN4784493.1]; DDVIEP1EN1_LOCUS4511 [CAN4788019.1]; DDVIEP1EN1_LOCUS827 [CAN4784335.1]; DDVIEP1EN1_LOCUS27419 [CAN4844281.1]; DDVIEP1EN1_LOCUS19476 (fragment) [CAN4808120.1]; DDVIEP1EN1_LOCUS26669 [CAN4842316.1]; DDVIEP1EN1_LOCUS19387 [CAN4807775.1]; DDVIEP1EN1_LOCUS25577 [CAN4838104.1]; DDVIEP1EN1_LOCUS19097 [CAN4806642.1]
CBM45+CBM45 (1): DDVIEP1EN1_LOCUS20119 [CAN4810637.1]
CBM45+CBM45+GH13 (1): DDVIEP1EN1_LOCUS2538 [CAN4786046.1]
CBM48 (4): DDVIEP1EN1_LOCUS27632 [CAN4844697.1]; DDVIEP1EN1_LOCUS4541 [CAN4788049.1]; DDVIEP1EN1_LOCUS2518 [CAN4786026.1]; DDVIEP1EN1_LOCUS27439 [CAN4844320.1]
CBM48+GH13 (3): DDVIEP1EN1_LOCUS26426 [CAN4841405.1]; DDVIEP1EN1_LOCUS25280 [CAN4833796.1]; DDVIEP1EN1_LOCUS17168 (fragment) [CAN4800867.1]
CBM50 (6): DDVIEP1EN1_LOCUS2895 [CAN4786403.1]; DDVIEP1EN1_LOCUS20296 [CAN4811325.1]; DDVIEP1EN1_LOCUS501 [CAN4784009.1]; DDVIEP1EN1_LOCUS21249 [CAN4815049.1]; DDVIEP1EN1_LOCUS21385 (fragment) [CAN4815582.1]; DDVIEP1EN1_LOCUS20126 [CAN4810665.1]
CBM50+CBM50 (1): DDVIEP1EN1_LOCUS21535 [CAN4819190.1]
CBM53+CBM53+CBM53 (1): DDVIEP1EN1_LOCUS1515 [CAN4785023.1]
CBM57 (1): DDVIEP1EN1_LOCUS19978 [CAN4810082.1]
CBMnc (8): DDVIEP1EN1_LOCUS28895 [CAN4847158.1]; DDVIEP1EN1_LOCUS22458 [CAN4822796.1]; DDVIEP1EN1_LOCUS26166 [CAN4840399.1]; DDVIEP1EN1_LOCUS19713 [CAN4809046.1]; DDVIEP1EN1_LOCUS2161 [CAN4785669.1]; DDVIEP1EN1_LOCUS2814 [CAN4786322.1]; DDVIEP1EN1_LOCUS19737 [CAN4809139.1]; DDVIEP1EN1_LOCUS2723 [CAN4786231.1]
CBMnc+CBMnc (1): DDVIEP1EN1_LOCUS24945 [CAN4832488.1]